One subsystem of AGORA2 Corynebacterium kroppenstedtii DNF00591, a genome-scale metabolic model of Corynebacterium kroppenstedtii DNF00591, version 2.01: 9 reactions and 8 genes.

reaction | equation | compartment | EC | gene rule | PMID
NAD Kinase | ATP + Nicotinamide adenine dinucleotide => ADP + proton + Nicotinamide adenine dinucleotide phosphate | cytosol | 2.7.1.23 | Corynebacterium_kroppenstedtii_DNF00591__.RAST.CDS.614 | -
NAD kinase (dTTP) | dTTP + Nicotinamide adenine dinucleotide => dTDP + proton + Nicotinamide adenine dinucleotide phosphate | cytosol | 2.7.1.23 | Corynebacterium_kroppenstedtii_DNF00591__.RAST.CDS.614 | -
Purine-Nucleoside Phosphorylase | hydrogenphosphate + N-Ribosylnicotinamide <=> proton + Nicotinamide + alpha-D-Ribose 1-phosphate | cytosol | 2.4.2.-, 2.4.2.1 | Corynebacterium_kroppenstedtii_DNF00591__.RAST.CDS.1534 | -
nicotinamidase | Water + Nicotinamide => Nicotinate + Ammonium | cytosol | 3.5.1.19 | Corynebacterium_kroppenstedtii_DNF00591__.RAST.CDS.1024 | -
NAPRTase | proton + Nicotinate + 5-Phospho-alpha-D-ribose 1-diphosphate => Nicotinate D-ribonucleotide + Diphosphate | cytosol | 2.4.2.11 | Corynebacterium_kroppenstedtii_DNF00591__.RAST.CDS.41 | -
Nicotinate-Nucleotide Adenylyltransferase | ATP + proton + Nicotinate D-ribonucleotide => Deamino-NAD+ + Diphosphate | cytosol | 2.7.7.1, 2.7.7.18 | Corynebacterium_kroppenstedtii_DNF00591__.RAST.CDS.95 | -
NAD synthase (nh3) | ATP + Deamino-NAD+ + Ammonium => AMP + proton + Nicotinamide adenine dinucleotide + Diphosphate | cytosol | 6.3.1.5, 6.3.5.1 | Corynebacterium_kroppenstedtii_DNF00591__.RAST.CDS.30 | -
Nicotinate-nucleotide dimethylbenzimidazole phosphoribosyltransferase | 5,6-Dimethylbenzimidazole + Nicotinate D-ribonucleotide => N1-(5-Phospho-alpha-D-ribosyl)-5,6-dimethylbenzimidazole + proton + Nicotinate | cytosol | 2.4.2.21 | Corynebacterium_kroppenstedtii_DNF00591__.RAST.CDS.697 or Corynebacterium_kroppenstedtii_DNF00591__.RAST.CDS.1156 | -
nucleotide phosphatase | proton + Nicotinate + alpha-D-Ribose 1-phosphate <=> Nicotinate D-ribonucleoside + hydrogenphosphate | cytosol | 2.4.2.1 | Corynebacterium_kroppenstedtii_DNF00591__.RAST.CDS.1534 | -

Genes: Corynebacterium_kroppenstedtii_DNF00591__.RAST.CDS.614, Corynebacterium_kroppenstedtii_DNF00591__.RAST.CDS.30, Corynebacterium_kroppenstedtii_DNF00591__.RAST.CDS.41, Corynebacterium_kroppenstedtii_DNF00591__.RAST.CDS.1024, Corynebacterium_kroppenstedtii_DNF00591__.RAST.CDS.95, Corynebacterium_kroppenstedtii_DNF00591__.RAST.CDS.697, Corynebacterium_kroppenstedtii_DNF00591__.RAST.CDS.1156, Corynebacterium_kroppenstedtii_DNF00591__.RAST.CDS.1534

Subsystem: NAD metabolism